Organism: Pisum sativum
Source: MapMan bin assignment (PLAZA 5.0)

Genes assigned to this bin (1):
- Psat6g102120

MapMan bin: Photosynthesis > photophosphorylation > chlororespiration > NADH dehydrogenase-like (NDH) complex > subcomplex B > component PnsB5/NDH18
Identifier: 1.1.8.1.3.5
Parent bin: Photosynthesis > photophosphorylation > chlororespiration > NADH dehydrogenase-like (NDH) complex > subcomplex B
